TCA cycle in Nitrosococcus halophilus Nc 4
Subsystem of EMBL GEMs Nitrosococcus halophilus Nc 4, a genome-scale metabolic model of Nitrosococcus halophilus Nc 4. It holds 3 reactions and 5 genes.
The model file names no subsystems; reactions are grouped by the subsystem or pathway that their identifiers have in BiGG, VMH, KEGG or MetaCyc, so a group may be only a fragment of its pathway.

- ATP + Bicarbonate + Pyruvate -> ADP + H+ + Oxaloacetate + Phosphate in the cytosol. Pyruvate carboxylase (EC 6.4.1.1), encoded by WP_013033056.1.
- NAD+ + Dihydrolipoamide -> H+ + NADH + Lipoamide in the cytosol. Pyruvate dehydrogenase (dihydrolipoamide dehydrogenase) reversible (EC 1.8.1.4), encoded by WP_013031217.1 or WP_013033706.1 or WP_049780664.1.
- 2-Oxoglutarate + H+ + Lipoamide <-> CO2 + S Succinyldihydrolipoamide in the cytosol. Oxoglutarate dehydrogenase (lipoamide) (EC 1.2.4.2), encoded by WP_013031215.1.

Genes: WP_013031215.1, WP_013033056.1, WP_013031217.1, WP_013033706.1, WP_049780664.1